MapMan bin: Coenzyme metabolism > tetrahydrofolate metabolism > tetrahydrofolate (THF) interconversions
Species: Lolium perenne
Database: MapMan bin assignment (PLAZA 5.0)
Identifier: 7.5.7
Parent bin: Coenzyme metabolism > tetrahydrofolate metabolism
Child terms with annotated genes: Coenzyme metabolism > tetrahydrofolate metabolism > tetrahydrofolate (THF) interconversions > 10-formyl-THF synthetase (1); Coenzyme metabolism > tetrahydrofolate metabolism > tetrahydrofolate (THF) interconversions > bifunctional 5,10-methylene-THF dehydrogenase and 5,10-methenyl-THF cyclohydrolase (3); Coenzyme metabolism > tetrahydrofolate metabolism > tetrahydrofolate (THF) interconversions > 5,10-methenyl-THF synthetase (1); Coenzyme metabolism > tetrahydrofolate metabolism > tetrahydrofolate (THF) interconversions > 5,10-methylene-THF reductase (1); Coenzyme metabolism > tetrahydrofolate metabolism > tetrahydrofolate (THF) interconversions > 5-formyl-THF cycloligase (1)

Coenzyme metabolism > tetrahydrofolate metabolism > tetrahydrofolate (THF) interconversions > 10-formyl-THF synthetase (1):
- V3.Lp_chr5_0G13922

Coenzyme metabolism > tetrahydrofolate metabolism > tetrahydrofolate (THF) interconversions > bifunctional 5,10-methylene-THF dehydrogenase and 5,10-methenyl-THF cyclohydrolase (3):
V3.Lp_chr6_0G1702, V3.Lp_chr5_0G11406, V3.Lp_chr1_0G3794

Coenzyme metabolism > tetrahydrofolate metabolism > tetrahydrofolate (THF) interconversions > 5,10-methenyl-THF synthetase (1):
- V3.Lp_chr5_0G7108

Coenzyme metabolism > tetrahydrofolate metabolism > tetrahydrofolate (THF) interconversions > 5,10-methylene-THF reductase (1):
- V3.Lp_chr4_0G2860

Coenzyme metabolism > tetrahydrofolate metabolism > tetrahydrofolate (THF) interconversions > 5-formyl-THF cycloligase (1):
V3.Lp_chr2_0G6104
